# Lysine biosynthesis - Erysipelotrichaceae bacterium I46
KEGG pathway erb00300
Organism: Erysipelotrichaceae bacterium I46 (Prokaryotes > Bacteria > other Bacillota > unclassified Erysipelotrichaceae)
The steps and any description are KEGG's general ones. This genome's genes are matched to them by orthology.
Class: Metabolism > Amino acid metabolism

[Lysine biosynthesis, DAP aminotransferase pathway, aspartate => lysine (module M00527, complete in this genome)]
Step 1: L-Aspartate => 4-Phospho-L-aspartate. ATP + L-Aspartate <=> ADP + 4-Phospho-L-aspartate (R00480, EC 2.7.2.4). Catalysed by aspartate kinase: A4V01_19075, A4V01_06765, A4V01_03700.
Step 2: 4-Phospho-L-aspartate => L-Aspartate 4-semialdehyde. L-Aspartate 4-semialdehyde + Orthophosphate + NADP+ <=> 4-Phospho-L-aspartate + NADPH + H+ (R02291, EC 1.2.1.11). Catalysed by aspartate-semialdehyde dehydrogenase: A4V01_19080.
Step 3: L-Aspartate 4-semialdehyde => (2S,4S)-4-Hydroxy-2,3,4,5-tetrahydrodipicolinate. L-Aspartate 4-semialdehyde + Pyruvate <=> (2S,4S)-4-Hydroxy-2,3,4,5-tetrahydrodipicolinate + H2O (R10147, EC 4.3.3.7). Catalysed by 4-hydroxy-tetrahydrodipicolinate synthase: A4V01_00835, A4V01_02645, A4V01_11975, A4V01_02695, A4V01_03690.
Step 4: (2S,4S)-4-Hydroxy-2,3,4,5-tetrahydrodipicolinate => 2,3,4,5-Tetrahydrodipicolinate. 2,3,4,5-Tetrahydrodipicolinate + NAD+ + H2O <=> (2S,4S)-4-Hydroxy-2,3,4,5-tetrahydrodipicolinate + NADH + H+ (R04198, EC 1.17.1.8). Catalysed by 4-hydroxy-tetrahydrodipicolinate reductase: A4V01_03685. Alternatively: 2,3,4,5-Tetrahydrodipicolinate + NADP+ + H2O <=> (2S,4S)-4-Hydroxy-2,3,4,5-tetrahydrodipicolinate + NADPH + H+ (R04199, EC 1.17.1.8). Catalysed by 4-hydroxy-tetrahydrodipicolinate reductase: A4V01_03685.
Step 5: 2,3,4,5-Tetrahydrodipicolinate <=> LL-2,6-Diaminoheptanedioate. LL-2,6-Diaminoheptanedioate + 2-Oxoglutarate <=> 2,3,4,5-Tetrahydrodipicolinate + L-Glutamate + H2O (R07613, EC 2.6.1.83). Catalysed by LL-diaminopimelate aminotransferase: A4V01_07460.
Step 6: LL-2,6-Diaminoheptanedioate <=> meso-2,6-Diaminoheptanedioate (R02735, EC 5.1.1.7). Catalysed by diaminopimelate epimerase: A4V01_03695.
Step 7: meso-2,6-Diaminoheptanedioate => L-Lysine. meso-2,6-Diaminoheptanedioate <=> L-Lysine + CO2 (R00451, EC 4.1.1.20). Catalysed by diaminopimelate decarboxylase: A4V01_03705.

[Lysine biosynthesis, succinyl-DAP pathway, aspartate => lysine (module M00016, partly present)]
Step 1: L-Aspartate => 4-Phospho-L-aspartate. Reaction R00480 (A4V01_19075, A4V01_06765, A4V01_03700), as in step 1 of module M00527.
Step 2: 4-Phospho-L-aspartate => L-Aspartate 4-semialdehyde. Reaction R02291 (A4V01_19080), as in step 2 of module M00527.
Step 3: L-Aspartate 4-semialdehyde => (2S,4S)-4-Hydroxy-2,3,4,5-tetrahydrodipicolinate. Reaction R10147 (A4V01_00835, A4V01_02645, A4V01_11975, A4V01_02695, A4V01_03690), as in step 3 of module M00527.
Step 4: (2S,4S)-4-Hydroxy-2,3,4,5-tetrahydrodipicolinate => 2,3,4,5-Tetrahydrodipicolinate. Reaction R04198 (A4V01_03685), as in step 4 of module M00527. Alternatively: Reaction R04199 (A4V01_03685), as in step 4 of module M00527.
Step 5: 2,3,4,5-Tetrahydrodipicolinate => N-Succinyl-2-L-amino-6-oxoheptanedioate. Reaction R04365. No gene is listed for this step.
Step 6: N-Succinyl-2-L-amino-6-oxoheptanedioate <=> N-Succinyl-LL-2,6-diaminoheptanedioate. N-Succinyl-LL-2,6-diaminoheptanedioate + 2-Oxoglutarate <=> N-Succinyl-2-L-amino-6-oxoheptanedioate + L-Glutamate (R04475, EC 2.6.1.17). Catalysed by acetylornithine/N-succinyldiaminopimelate aminotransferase: A4V01_14585.
Step 7: N-Succinyl-LL-2,6-diaminoheptanedioate => LL-2,6-Diaminoheptanedioate. N-Succinyl-LL-2,6-diaminoheptanedioate + H2O <=> Succinate + LL-2,6-Diaminoheptanedioate (R02734, EC 3.5.1.18). Catalysed by succinyl-diaminopimelate desuccinylase: A4V01_11920, A4V01_21755, A4V01_03720.
Step 8: LL-2,6-Diaminoheptanedioate <=> meso-2,6-Diaminoheptanedioate. Reaction R02735 (A4V01_03695), as in step 6 of module M00527.
Step 9: meso-2,6-Diaminoheptanedioate => L-Lysine. Reaction R00451 (A4V01_03705), as in step 7 of module M00527.

[Further reactions]
* 2,3,4,5-Tetrahydrodipicolinate => N-Acetyl-L-2-amino-6-oxopimelate. 2,3,4,5-Tetrahydrodipicolinate + Acetyl-CoA + H2O <=> N-Acetyl-L-2-amino-6-oxopimelate + CoA (R04364, EC 2.3.1.89). Catalysed by tetrahydrodipicolinate N-acetyltransferase: A4V01_03680.
* meso-2,6-Diaminoheptanedioate => UDP-N-acetylmuramoyl-L-alanyl-gamma-D-glutamyl-meso-2,6-diaminopimelate. ATP + UDP-N-acetylmuramoyl-L-alanyl-D-glutamate + meso-2,6-Diaminoheptanedioate <=> ADP + Orthophosphate + UDP-N-acetylmuramoyl-L-alanyl-gamma-D-glutamyl-meso-2,6-diaminopimelate (R02788, EC 6.3.2.13). Catalysed by UDP-N-acetylmuramoyl-L-alanyl-D-glutamate--2,6-diaminopimelate ligase: A4V01_16075, A4V01_13970.
* UDP-N-acetylmuramoyl-L-alanyl-gamma-D-glutamyl-meso-2,6-diaminopimelate => UDP-N-acetylmuramoyl-L-alanyl-D-glutamyl-6-carboxy-L-lysyl-D-alanyl-D-alanine. ATP + UDP-N-acetylmuramoyl-L-alanyl-gamma-D-glutamyl-meso-2,6-diaminopimelate + D-Alanyl-D-alanine <=> ADP + Orthophosphate + UDP-N-acetylmuramoyl-L-alanyl-D-glutamyl-6-carboxy-L-lysyl-D-alanyl-D-alanine (R04617, EC 6.3.2.10). Catalysed by UDP-N-acetylmuramoyl-tripeptide--D-alanyl-D-alanine ligase: A4V01_15885, A4V01_07165.
* L-Homoserine <=> L-Aspartate 4-semialdehyde. L-Homoserine + NAD+ <=> L-Aspartate 4-semialdehyde + NADH + H+ (R01773, EC 1.1.1.3). Catalysed by homoserine dehydrogenase: A4V01_19070.
* L-Homoserine <=> L-Aspartate 4-semialdehyde. L-Homoserine + NADP+ <=> L-Aspartate 4-semialdehyde + NADPH + H+ (R01775, EC 1.1.1.3). Catalysed by homoserine dehydrogenase: A4V01_19070.

[Modules complete in this genome]
* Lysine biosynthesis, DAP aminotransferase pathway, aspartate => lysine (M00527)
